A KEGG organism pathway
Organism: Bacillus wiedmannii (Prokaryotes > Bacteria > Bacilli > Bacillus)
Derived from the reference map by orthology, which does not show that the pathway is active here.

Reactions:
Parathion => Paraoxon. Parathion + [Reduced NADPH---hemoprotein reductase] + Oxygen <=> Paraoxon + [Oxidized NADPH---hemoprotein reductase] + Sulfur + H2O (R05259, EC 1.14.14.1). Catalysed by cytochrome P450 / NADPH-cytochrome P450 reductase: CT694_16980.
Benzamide => Benzoate. Benzamide + H2O <=> Benzoate + Ammonia (R05590, EC 3.5.1.4). Catalysed by amidase: CT694_10525, CT694_11220, CT694_13670.
3-Hydroxy-5-oxohexanoate => 3-Hydroxy-5-oxohexanoyl-CoA. 3-Hydroxy-5-oxohexanoate + Acetyl-CoA <=> 3-Hydroxy-5-oxohexanoyl-CoA + Acetate (R07832, EC 2.8.3.8). Catalysed by acetate CoA/acetoacetate CoA-transferase alpha subunit: CT694_12175; acetate CoA/acetoacetate CoA-transferase beta subunit: CT694_12180.

The pathway described above: Aminobenzoate degradation - Bacillus wiedmannii
KEGG pathway bwd00627
Class: Metabolism > Xenobiotics biodegradation and metabolism
